Organism: Medicago truncatula

Inferred computationally, by protein orthology, from the curated rice pathway; names of forms and residue numbers follow that pathway's proteins.

Steps, following the curated links (steps without a link are placed after those that make their inputs):

1. Glutaminase
Equation: L-Gln + H2O => L-Glu + NH3
Takes place in: cytosol
Catalysed by: glutaminase, glutaminase activity (EC 3.5.1.2)
Where:
  L-Gln = L-glutamine zwitterion
  L-Glu = L-glutamate(1-)
  glutaminase = any of Homologues of LOC_Os02g47850, LOC11422697
  Homologues of LOC_Os02g47850 = any of LOC11407155, LOC11424976
Followed by: step 2

2. glutamate 5-kinase
Equation: L-Glu + ATP => L-glutamate-5-phosphate + ADP
Takes place in: cytosol
Catalysed by: Homologues of Glutamate 5-kinase/Glutamate-5-semialdehyde dehydrogenase (LOC_OS05G38150), glutamate 5-kinase activity (EC 2.7.2.11)
Where:
  L-glutamate-5-phosphate = L-gamma-glutamyl phosphate
  Homologues of Glutamate 5-kinase/Glutamate-5-semialdehyde dehydrogenase (LOC_OS05G38150) = any of LOC25491556, LOC25498588
Followed by: step 3

3. glutamate-5-semialdehyde dehydrogenase
Equation: L-glutamate-5-phosphate + NADPH + H+ => L-Glu5S + Pi + NADP+
Takes place in: cytosol
Catalysed by: Homologues of Glutamate 5-kinase/Glutamate-5-semialdehyde dehydrogenase (LOC_OS05G38150), glutamate-5-semialdehyde dehydrogenase (NADP+) activity (EC 1.2.1.41)
Where:
  L-Glu5S = L-glutamic 5-semialdehyde zwitterion
Followed by: step 5
Leads on, in another pathway, to: ornithine aminotransferase

4. arginase
Equation: L-Arg + H2O => L-Orn + Urea
Takes place in: cytosol
Catalysed by: Homologues of arginase (LOC_Os04g01590), arginase activity (EC 3.5.3.1)
Where:
  L-Arg = L-argininium(1+)
  L-Orn = L-ornithinium(1+)
  Homologues of arginase (LOC_Os04g01590) = any of ARGAH, LOC11423071, LOC25480222
Followed by: step 5, step 6
Leads on, in another pathway, to: ornithine carbamoyltransferase; ornithine aminotransferase; Conversion of L-Ornithine to L-citrulline

5. ornithine aminotransferase (L-glutamate-5-semialdehyde to L-ornithine)
Equation: L-Glu + L-Glu5S => L-Orn + 2OG
Takes place in: cytosol
Where:
  2OG = 2-oxoglutarate(2-)
Follows, from another pathway: ornithine carbamoyltransferase

6. ornithine carbamoyltransferase (L-ornithine to L-citrulline)
Equation: L-Orn + CAP => L-Cit + Pi
Takes place in: cytosol
Where:
  CAP = carbamoyl phosphate(2-)
  L-Cit = L-citrulline zwitterion
Follows, from another pathway: Synthesis of L-Ornithine catalyzed by acetyltransferase; Synthesis of L-Ornithine catalyzed by deacetylase; ornithine aminotransferase

7. Proline dehydrogenase
Equation: FAD + L-Pro => FADH2 + 1PYR-5COOH
Takes place in: mitochondrial matrix
Catalysed by: Homologues of Proline dehydrogenase, proline dehydrogenase activity (EC 1.5.5.2)
Where:
  L-Pro = L-proline zwitterion
  1PYR-5COOH = (S)-1-pyrroline-5-carboxylate
  Homologues of Proline dehydrogenase = any of LOC25495523, LOC25495524, LOC11439289, LOC25495522
Leads on, in another pathway, to: 1-pyrroline-5-carboxylate dehydrogenase

Participating genes (12): ARGAH, LOC11407155, LOC11422697, LOC11423071, LOC11424976, LOC11439289, LOC25480222, LOC25491556, LOC25495522, LOC25495523, LOC25495524, LOC25498588

Name of the pathway: Citrulline biosynthesis
Plant Reactome R-MTR-1119495; GO: L-citrulline biosynthetic process (GO:0019240)

Parent pathway: Amino acid biosynthesis